Assembly of pre-replication complex

Organism: Triticum urartu
Source: Plant Reactome R-TUR-9640882

Inferred computationally, by protein orthology, from the curated rice pathway; names of forms and residue numbers follow that pathway's proteins.

Part of: G1/S transition

Steps (the source gives no order; links and order are inferred where one step's product is used by another):

Reaction 1: Binding of ORC at replication origin
Inputs: ATP + ORC1-6 + origin of replication
Outputs: Origin of replication:ORC1-6
Compartment: nucleoplasm
Where:
  ORC1-6 = complex of TuG1812G0700001587.01, ORC2, Homologues of ORC3, TuG1812G0300003108.01, Ghost homologue of ORC5, TuG1812G0500002550.01
  Homologues of ORC3 = any of LOC125520052
  Origin of replication:ORC1-6 = complex of ORC1-6, origin of replication
Leads to: step 2

Reaction 2: Recruitment of Cdc6 and CDT1
Inputs: CDT1 + LOC125548832 + Origin of replication:ORC1-6
Outputs: ORC:origin:CDT1:Cdc6
Compartment: nucleoplasm
Where:
  CDT1 = any of LOC125535065, LOC125506919
  ORC:origin:CDT1:Cdc6 = complex of CDT1, LOC125548832, Origin of replication:ORC1-6
Leads to: step 3

Reaction 3: Loading of MCM2-7
Inputs: MCM2-7 + ATP + ORC:origin:CDT1:Cdc6
Outputs: ADP + Pre-RC + CDT1
Compartment: nucleoplasm
Where:
  MCM2-7 = complex of MCM2, MCM3, MCM4, MCM5, LOC125553896, PRL
  Pre-RC = complex of 2 MCM2-7, ORC1-6, LOC125548832
Leads to: step 2
Leads on, in another pathway, to: Displacement of CDC6 from pre-replication complex (in Activation of pre-replication complex); MCM2-7 mediated fork unwinding (in DNA replication Initiation)

Members (14): LOC125506919, LOC125520052, LOC125535065, LOC125548832, LOC125553896, MCM2, MCM3, MCM4, MCM5, ORC2, PRL, TuG1812G0300003108.01, TuG1812G0500002550.01, TuG1812G0700001587.01